A KEGG organism pathway
Organism: Moraxella cuniculi (Prokaryotes > Bacteria > other Gammaproteobacteria > Moraxella)
The steps and any description are KEGG's general ones. This genome's genes are matched to them by orthology.

[Reaction sequence 1]
1) Phosphoenolpyruvate + D-Erythrose 4-phosphate => 2-Dehydro-3-deoxy-D-arabino-heptonate 7-phosphate. Phosphoenolpyruvate + D-Erythrose 4-phosphate + H2O <=> 2-Dehydro-3-deoxy-D-arabino-heptonate 7-phosphate + Orthophosphate (R01826, EC 2.5.1.54). Catalysed by 3-deoxy-7-phosphoheptulonate synthase: aroF (NCTC10297_01598).
2) 2-Dehydro-3-deoxy-D-arabino-heptonate 7-phosphate => 3-Dehydroquinate. 2-Dehydro-3-deoxy-D-arabino-heptonate 7-phosphate <=> 3-Dehydroquinate + Orthophosphate (R03083, EC 4.2.3.4). Catalysed by 3-dehydroquinate synthase: aroB (NCTC10297_00729).
3) 3-Dehydroquinate <=> 3-Dehydroshikimate. 3-Dehydroquinate <=> 3-Dehydroshikimate + H2O (R03084, EC 4.2.1.10). Catalysed by 3-dehydroquinate dehydratase II: aroQ (NCTC10297_01167).
4) 3-Dehydroshikimate <=> Shikimate. Shikimate + NADP+ <=> 3-Dehydroshikimate + NADPH + H+ (R02413, EC 1.1.1.25). Catalysed by shikimate dehydrogenase: aroE (NCTC10297_00791).
5) Shikimate => Shikimate 3-phosphate. ATP + Shikimate <=> ADP + Shikimate 3-phosphate (R02412, EC 2.7.1.71). Catalysed by shikimate kinase: aroK (NCTC10297_00728).
6) Shikimate 3-phosphate <=> 5-O-(1-Carboxyvinyl)-3-phosphoshikimate. Phosphoenolpyruvate + Shikimate 3-phosphate <=> Orthophosphate + 5-O-(1-Carboxyvinyl)-3-phosphoshikimate (R03460, EC 2.5.1.19). Catalysed by cyclohexadieny/prephenate dehydrogenase / 3-phosphoshikimate 1-carboxyvinyltransferase: aroA (NCTC10297_01609).
7) 5-O-(1-Carboxyvinyl)-3-phosphoshikimate => Chorismate. 5-O-(1-Carboxyvinyl)-3-phosphoshikimate <=> Chorismate + Orthophosphate (R01714, EC 4.2.3.5). Catalysed by chorismate synthase: aroC (NCTC10297_01592).

[Reaction sequence 2]
1) Chorismate => Anthranilate. Chorismate + Ammonia <=> Anthranilate + Pyruvate + H2O (R00985, EC 4.1.3.27). Catalysed by anthranilate synthase component I: trpE (NCTC10297_00804); anthranilate synthase component II: trpG (NCTC10297_01369). Alternatively: Chorismate + L-Glutamine <=> Anthranilate + Pyruvate + L-Glutamate (R00986, EC 4.1.3.27). Catalysed by anthranilate synthase component I: trpE; anthranilate synthase component II: trpG.
2) Anthranilate <=> N-(5-Phospho-D-ribosyl)anthranilate. N-(5-Phospho-D-ribosyl)anthranilate + Diphosphate <=> Anthranilate + 5-Phospho-alpha-D-ribose 1-diphosphate (R01073, EC 2.4.2.18). Catalysed by anthranilate phosphoribosyltransferase: trpD (NCTC10297_01368).
3) N-(5-Phospho-D-ribosyl)anthranilate <=> 1-(2-Carboxyphenylamino)-1-deoxy-D-ribulose 5-phosphate (R03509, EC 5.3.1.24). Catalysed by phosphoribosylanthranilate isomerase: trpF (NCTC10297_00740).
4) 1-(2-Carboxyphenylamino)-1-deoxy-D-ribulose 5-phosphate <=> Indoleglycerol phosphate. 1-(2-Carboxyphenylamino)-1-deoxy-D-ribulose 5-phosphate <=> Indoleglycerol phosphate + CO2 + H2O (R03508, EC 4.1.1.48). Catalysed by indole-3-glycerol phosphate synthase: trpC (NCTC10297_01367).
5) Indoleglycerol phosphate <=> L-Tryptophan. L-Serine + Indoleglycerol phosphate <=> L-Tryptophan + D-Glyceraldehyde 3-phosphate + H2O (R02722, EC 4.2.1.20). Catalysed by tryptophan synthase alpha chain: trpA (NCTC10297_00746); tryptophan synthase beta chain: trpB (NCTC10297_00745).

[Reaction sequence 3]
1) Chorismate <=> Prephenate (R01715, EC 5.4.99.5). Catalysed by chorismate mutase / prephenate dehydratase: pheA (NCTC10297_01615).
2) Prephenate => Phenylpyruvate. Prephenate <=> Phenylpyruvate + H2O + CO2 (R01373, EC 4.2.1.51). Catalysed by chorismate mutase / prephenate dehydratase: pheA.
3) Phenylpyruvate <=> L-Phenylalanine. L-Phenylalanine + 2-Oxoglutarate <=> Phenylpyruvate + L-Glutamate (R00694, EC 2.6.1.57, 2.6.1.9). Catalysed by histidinol-phosphate aminotransferase: hisC (NCTC10297_00539); aromatic-amino-acid transaminase: tyrB (NCTC10297_00369).

[Reaction sequence 4]
1) Chorismate <=> Prephenate. Reaction R01715 (pheA), as in step 1 of reaction sequence 3.
2) Prephenate => L-Arogenate. Oxaloacetate + L-Arogenate <=> L-Aspartate + Prephenate (R01731, EC 2.6.1.57). Catalysed by aromatic-amino-acid transaminase: tyrB.
3) L-Arogenate => L-Tyrosine. L-Arogenate + NAD+ <=> L-Tyrosine + CO2 + NADH + H+ (R00732, EC 1.3.1.43). Catalysed by cyclohexadieny/prephenate dehydrogenase / 3-phosphoshikimate 1-carboxyvinyltransferase: aroA.

[Reaction sequence 5]
1) Chorismate <=> Prephenate. Reaction R01715 (pheA), as in step 1 of reaction sequence 3.
2) Prephenate <=> 3-(4-Hydroxyphenyl)pyruvate. Prephenate + NAD+ <=> 3-(4-Hydroxyphenyl)pyruvate + CO2 + NADH + H+ (R01728, EC 1.3.1.12). Catalysed by cyclohexadieny/prephenate dehydrogenase / 3-phosphoshikimate 1-carboxyvinyltransferase: aroA.
3) 3-(4-Hydroxyphenyl)pyruvate <=> L-Tyrosine. L-Tyrosine + 2-Oxoglutarate <=> 3-(4-Hydroxyphenyl)pyruvate + L-Glutamate (R00734, EC 2.6.1.57, 2.6.1.9). Catalysed by histidinol-phosphate aminotransferase: hisC; aromatic-amino-acid transaminase: tyrB.

[Further reactions]
  L-Arogenate => L-Phenylalanine. L-Arogenate <=> L-Phenylalanine + H2O + CO2 (R00691, EC 4.2.1.51). Catalysed by chorismate mutase / prephenate dehydratase: pheA.
  Indoleglycerol phosphate <=> Indole. Indoleglycerol phosphate <=> Indole + D-Glyceraldehyde 3-phosphate (R02340, EC 4.2.1.20). Catalysed by tryptophan synthase alpha chain: trpA; tryptophan synthase beta chain: trpB.
  Indole => L-Tryptophan. L-Serine + Indole <=> L-Tryptophan + H2O (R00674, EC 4.2.1.20). Catalysed by tryptophan synthase alpha chain: trpA; tryptophan synthase beta chain: trpB.

Name of this pathway: Phenylalanine, tyrosine and tryptophan biosynthesis - Moraxella cuniculi
KEGG pathway mcun00400
Class: Metabolism > Amino acid metabolism

[Modules complete in this genome]
  Shikimate pathway, phosphoenolpyruvate + erythrose-4P => chorismate (M00022)
  Tryptophan biosynthesis, chorismate => tryptophan (M00023)
  Phenylalanine biosynthesis, chorismate => phenylpyruvate => phenylalanine (M00024)
  Tyrosine biosynthesis, chorismate => arogenate => tyrosine (M00040)
